# Thermoanaerobacterium phage THSA-485A

Carbohydrate-active enzymes of this genome, by CAZy family (locus or protein name [GenBank protein]).
Taxonomy ID: 1126885
Lineage: Viruses; Duplodnaviria; Heunggongvirae; Uroviricota; Caudoviricetes; unclassified Caudoviricetes
Glycoside Hydrolases (GH) in 1 proteins

GH25
  Tsac_2839 [AFK87692.1]